MapMan bin: Carbohydrate metabolism > trehalose metabolism > trehalose-6-phosphate synthase
Species: Arabidopsis thaliana
Database: MapMan bin assignment (Mercator4 X4, Ensembl Plants 39)
Identifier: 3.3.1
Parent bin: Carbohydrate metabolism > trehalose metabolism

Genes assigned to this bin (3):
- TPS4 (trehalose-6-phosphatase synthase S4)
- TPS2 (trehalose-6-phosphate synthase)
- TPS1 (trehalose-6-phosphate synthase)
